# Cell wall organisation > sporopollenin > exine wall formation > exine patterning factor (DEX1)

Organism: Hordeum vulgare
Source: MapMan bin assignment (PLAZA 5.0)

Genes assigned to this bin (1):
- Horvu_MOREX_5H01G684400

Identifier: 21.8.3.1
Parent bin: Cell wall organisation > sporopollenin > exine wall formation
